Response to submergence

Organism: Sorghum bicolor
Source: Plant Reactome R-SBI-9030860; GO: response to water (GO:0009415)

Inferred computationally, by protein orthology, from the curated rice pathway; names of forms and residue numbers follow that pathway's proteins.

Part of: Responses to stimuli: abiotic stimuli and stresses
Child pathways:
- Underwater shoot and internode elongation

Members (sub-pathways included) (1): LOC8064025